Organism: Bradyrhizobium japonicum USDA 6, genome GCF_000284375.1 (Alphaproteobacteria); 11 of 11 orthologous groups of one pathway present.

- MurA, UDP-N-acetylglucosamine enolpyruvyl transferase (COG0766; EC 2.5.1.7): BJ6T_RS04045 (WP_014491005.1, 431 aa)
- MurB, UDP-N-acetylmuramate dehydrogenase (COG0812; 1.3.1.98): BJ6T_RS13655 (WP_014492960.1, 306 aa)
- MurC, UDP-N-acetylmuramate-alanine ligase (COG0773; EC 6.3.2.8): BJ6T_RS13650 (WP_014492959.1, 467 aa)
- MurD, UDP-N-acetylmuramoylalanine-D-glutamate ligase (COG0771; EC 6.3.2.9): BJ6T_RS13635 (WP_014492956.1, 466 aa)
- MurE, UDP-N-acetylmuramyl tripeptide synthase (COG0769; EC 6.3.2.13): BJ6T_RS13620 (WP_014492953.1, 490 aa)
- MurF, UDP-N-acetylmuramyl pentapeptide synthase (COG0770; EC 6.3.2.10): BJ6T_RS13625 (WP_014492954.1, 459 aa)
- Rfe, UDP-N-acetylmuramyl pentapeptide phosphotransferase/UDP-N-acetylglucosamine-1-phosphate transferase (COG0472; EC 2.7.8.13): BJ6T_RS13630 (WP_014492955.1, 367 aa), BJ6T_RS18135 (WP_028170555.1, 339 aa)
- MurG, UDP-N-acetylglucosamine:LPS N-acetylglucosamine transferase (COG0707; EC 2.4.1.227): BJ6T_RS13645 (WP_014492958.1, 366 aa)
- MurI, Glutamate racemase (COG0796; EC 5.1.1.3): BJ6T_RS19340 (WP_014494152.1, 265 aa)
- DdlA, D-alanine-D-alanine ligase (COG1181; EC 6.3.2.4): BJ6T_RS09015 (WP_014492001.1, 344 aa), BJ6T_RS13660 (WP_014492961.1, 328 aa), BJ6T_RS42275 (WP_011090946.1, 348 aa)
- Alr, Alanine racemase (COG0787; EC 5.1.1.1): BJ6T_RS27580 (WP_014495815.1, 425 aa)

Pathway or system: Mureine biosynthesis.
